Organism: Spiribacter salinus M19-40. Proteins placed by automatic annotation (unreviewed entries).

Member: 6-carboxytetrahydropterin synthase (EC 4.1.2.50). Genes: SPISAL_06010 (R4VGG8)
  7,8-dihydroneopterin 3'-triphosphate + H2O = 6-carboxy-5,6,7,8-tetrahydropterin + triphosphate + acetaldehyde + 2 H(+) [RHEA:27966]

Pathway: 7-cyano-7-deazaguanine biosynthesis (purine metabolism) in Spiribacter salinus M19-40.
